L-tryptophan degradation via kynurenine pathway in Penicillium flavigenum

Class: Amino-acid degradation. Proteins placed by automatic annotation (unreviewed entries).

Sub-pathway: L-kynurenine from L-tryptophan
Step 2 of 2: arylformamidase (EC 3.5.1.9). Genes: PENFLA_c027G03849 (A0A1V6SS54)
  N-formyl-L-kynurenine + H2O = L-kynurenine + formate + H(+) [RHEA:13009]
